Organism: Cognatiyoonia sediminum. Proteins placed by automatic annotation (unreviewed entries).

Member: acyl phosphate:glycerol-3-phosphate acyltransferase (EC 2.3.1.275). Genes: plsY (SAMN05444003_1869, A0A1M5PV69)
  an acyl phosphate + sn-glycerol 3-phosphate = a 1-acyl-sn-glycero-3-phosphate + phosphate [RHEA:34075]
Member: phosphate acyltransferase (EC 2.3.1.274). Genes: plsX (SAMN05444003_0811, A0A1M5MG03)
  a fatty acyl-[ACP] + phosphate = an acyl phosphate + holo-[ACP] [RHEA:42292]

Pathway: phospholipid metabolism (lipid metabolism) in Cognatiyoonia sediminum.
